Pathway: Glycine, serine and threonine metabolism - Aquipseudomonas campi
KEGG pathway pcam00260
Organism: Aquipseudomonas campi (Prokaryotes > Bacteria > other Gammaproteobacteria > Aquipseudomonas)
Derived from the reference map by orthology, which does not show that the pathway is active here.
Class: Metabolism > Amino acid metabolism

Serine is derived from 3-phospho-D-glycerate, an intermediate of glycolysis, and glycine is derived from serine. Threonine is an essential amino acid, which animals cannot synthesize. In bacteria and plants, threonine is derived from aspartate.

[Threonine biosynthesis, aspartate => homoserine => threonine (module M00018, complete in this genome)]
1. L-Aspartate => 4-Phospho-L-aspartate. ATP + L-Aspartate <=> ADP + 4-Phospho-L-aspartate (R00480, EC 2.7.2.4). Catalysed by aspartate kinase: HNE05_05380.
2. 4-Phospho-L-aspartate => L-Aspartate 4-semialdehyde. L-Aspartate 4-semialdehyde + Orthophosphate + NADP+ <=> 4-Phospho-L-aspartate + NADPH + H+ (R02291, EC 1.2.1.11). Catalysed by aspartate-semialdehyde dehydrogenase: asd (HNE05_10325).
3. L-Aspartate 4-semialdehyde <=> L-Homoserine. L-Homoserine + NAD+ <=> L-Aspartate 4-semialdehyde + NADH + H+ (R01773, EC 1.1.1.3). Catalysed by homoserine dehydrogenase: HNE05_13365. Alternatively: L-Homoserine + NADP+ <=> L-Aspartate 4-semialdehyde + NADPH + H+ (R01775, EC 1.1.1.3). Catalysed by homoserine dehydrogenase: HNE05_13365.
4. L-Homoserine => O-Phospho-L-homoserine. ATP + L-Homoserine <=> ADP + O-Phospho-L-homoserine (R01771, EC 2.7.1.39). Catalysed by phosphoserine / homoserine phosphotransferase: thrH (HNE05_07500); homoserine kinase type II: HNE05_17555.
5. O-Phospho-L-homoserine => L-Threonine. O-Phospho-L-homoserine + H2O <=> L-Threonine + Orthophosphate (R01466, EC 4.2.3.1). Catalysed by threonine synthase: HNE05_13360.

[Serine biosynthesis, glycerate-3P => serine (module M00020, complete in this genome)]
1. 3-Phospho-D-glycerate <=> 3-Phosphonooxypyruvate. 3-Phospho-D-glycerate + NAD+ <=> 3-Phosphonooxypyruvate + NADH + H+ (R01513, EC 1.1.1.95). Catalysed by D-3-phosphoglycerate dehydrogenase / 2-oxoglutarate reductase: serA (HNE05_19150).
2. 3-Phosphonooxypyruvate <=> O-Phospho-L-serine. O-Phospho-L-serine + 2-Oxoglutarate <=> 3-Phosphonooxypyruvate + L-Glutamate (R04173, EC 2.6.1.52). Catalysed by phosphoserine aminotransferase: serC (HNE05_10975).
3. O-Phospho-L-serine => L-Serine. O-Phospho-L-serine + H2O <=> L-Serine + Orthophosphate (R00582, EC 3.1.3.3). Catalysed by phosphoserine phosphatase: serB (HNE05_15290); phosphoserine / homoserine phosphotransferase: thrH.

[Glycine cleavage system (module M00621, complete in this genome)]
1. Glycine + Lipoylprotein <=> [Protein]-S8-aminomethyldihydrolipoyllysine + CO2 (R03425, EC 1.4.4.2). Catalysed by glycine cleavage system P protein (glycine dehydrogenase): HNE05_16450.
2. [Protein]-S8-aminomethyldihydrolipoyllysine + Tetrahydrofolate <=> Dihydrolipoylprotein + 5,10-Methylenetetrahydrofolate + Ammonia (R04125, EC 2.1.2.10). Catalysed by glycine cleavage system T protein (aminomethyltransferase): gcvT (HNE05_16460).
3. Dihydrolipoylprotein => Lipoylprotein. Dihydrolipoylprotein + NAD+ <=> Lipoylprotein + NADH + H+ (R03815, EC 1.8.1.4). Catalysed by dihydrolipoyl dehydrogenase: lpdA (HNE05_04205), lpdA (HNE05_07265), lpdA (HNE05_08995).
4. From the substrate of step 2: Glycine + Tetrahydrofolate => Ammonia + 5,10-Methylenetetrahydrofolate. Glycine + Tetrahydrofolate + NAD+ <=> 5,10-Methylenetetrahydrofolate + Ammonia + CO2 + NADH + H+ (R01221, EC 1.4.1.27). Catalysed by glycine cleavage system P protein (glycine dehydrogenase): HNE05_16450; dihydrolipoyl dehydrogenase: lpdA; glycine cleavage system T protein (aminomethyltransferase): gcvT; glycine cleavage system H protein: gcvH (HNE05_16455).

[Further reactions]
- Glycine <=> L-Serine. 5,10-Methylenetetrahydrofolate + Glycine + H2O <=> Tetrahydrofolate + L-Serine (R00945, EC 2.1.2.1). Catalysed by glycine hydroxymethyltransferase: HNE05_14625.
- L-Serine => Pyruvate. L-Serine <=> Pyruvate + Ammonia (R00220, EC 4.3.1.17, 4.3.1.19). Catalysed by L-serine dehydratase: HNE05_01380; threonine dehydratase: ilvA (HNE05_19105).
- L-Threonine <=> Glycine. L-Threonine <=> Glycine + Acetaldehyde (R00751, EC 4.1.2.48). Catalysed by threonine aldolase: HNE05_18440.
- Aminoacetone => Methylglyoxal. Aminoacetone + H2O + Oxygen <=> Methylglyoxal + Ammonia + Hydrogen peroxide (R02529, EC 1.4.3.4). Catalysed by monoamine oxidase: HNE05_16755.
- Glycine <=> L-Allothreonine. L-Allothreonine <=> Glycine + Acetaldehyde (R06171, EC 4.1.2.48). Catalysed by threonine aldolase: HNE05_18440.
- L-Threonine => 2-Oxobutanoate. L-Threonine <=> 2-Oxobutanoate + Ammonia (R00996, EC 4.3.1.19). Catalysed by threonine dehydratase: ilvA.
- L-Serine <=> D-Serine (R00589, EC 5.1.1.10). Catalysed by amino-acid racemase: HNE05_12585.
- L-Serine => Phosphatidylserine. CDP-diacylglycerol + L-Serine <=> CMP + Phosphatidylserine (R01800, EC 2.7.8.8). Catalysed by CDP-diacylglycerol---serine O-phosphatidyltransferase: pssA (HNE05_02430).
- L-Serine => L-Tryptophan. L-Serine + Indoleglycerol phosphate <=> L-Tryptophan + D-Glyceraldehyde 3-phosphate + H2O (R02722, EC 4.2.1.20). Catalysed by tryptophan synthase alpha chain: HNE05_17740; tryptophan synthase beta chain: trpB (HNE05_17735).
- D-Glycerate <=> Hydroxypyruvate. D-Glycerate + NAD+ <=> Hydroxypyruvate + NADH + H+ (R01388, EC 1.1.1.29). Catalysed by glycerate dehydrogenase: HNE05_03375.
- D-Glycerate => 2-Phospho-D-glycerate. D-Glycerate + ATP <=> 2-Phospho-D-glycerate + ADP (R08572, EC 2.7.1.165). Catalysed by glycerate 2-kinase: HNE05_05060.
- 2-Phospho-D-glycerate <=> 3-Phospho-D-glycerate (R01518, EC 5.4.2.12). Catalysed by 2,3-bisphosphoglycerate-independent phosphoglycerate mutase: HNE05_19760.

[Compounds on the reference map, across all species]
CO2; Ammonia; Pyruvate; Glycine; Glyoxylate; L-Aspartate; L-Serine; L-Tryptophan; L-Cysteine; Tetrahydrofolate; 2-Oxobutanoate; Choline; 5,10-Methylenetetrahydrofolate; Hydroxypyruvate; L-Threonine; 3-Phospho-D-glycerate; Sarcosine; D-Glycerate; L-Homoserine; Creatine; 5-Aminolevulinate; L-Aspartate 4-semialdehyde; Methylglyoxal; Betaine aldehyde; Guanidinoacetate; 2-Phospho-D-glycerate; Betaine; D-Serine; 1,3-Diaminopropane; O-Phospho-L-serine; N,N-Dimethylglycine; O-Phospho-L-homoserine; [Protein]-S8-aminomethyldihydrolipoyllysine; Aminoacetone; Lipoylprotein; L-Cystathionine; Phosphatidylserine; Dihydrolipoylprotein; 4-Phospho-L-aspartate; (R)-1-Aminopropan-2-ol; 3-Phosphonooxypyruvate; L-2,4-Diaminobutanoate; L-2-Amino-3-oxobutanoic acid; L-Allothreonine; Ectoine; N(gamma)-Acetyldiaminobutyrate; 5-Hydroxyectoine; N(alpha)-Acetyl-L-2,4-diaminobutyrate

[Modules complete in this genome]
- Serine biosynthesis, glycerate-3P => serine (M00020)
- Threonine biosynthesis, aspartate => homoserine => threonine (M00018)
- Glycine cleavage system (M00621)

[Related pathways]
- Glycolysis / Gluconeogenesis; Citrate cycle (TCA cycle); Purine metabolism; Alanine, aspartate and glutamate metabolism; Cysteine and methionine metabolism; Valine, leucine and isoleucine biosynthesis; Lysine biosynthesis; Arginine and proline metabolism; Cyanoamino acid metabolism; D-Amino acid metabolism; Glycerophospholipid metabolism; Sphingolipid metabolism; Pyruvate metabolism; Glyoxylate and dicarboxylate metabolism; Propanoate metabolism; Methane metabolism; Porphyrin metabolism; Sulfur metabolism
